Organism: Parasedimentitalea huanghaiensis. Proteins placed by automatic annotation (unreviewed entries).

Sub-pathway: glycolate from 2-phosphoglycolate
Step 1 of 1: phosphoglycolate phosphatase (EC 3.1.3.18). Genes: gph (GO984_19775, A0A6L6WJS2)
  2-phosphoglycolate + H2O = glycolate + phosphate [RHEA:14369]

Pathway: glycolate biosynthesis (organic acid metabolism) in Parasedimentitalea huanghaiensis.
